Flavobacterium psychrophilum FPCH6
==================================

Carbohydrate-active enzymes of this genome, by CAZy family (locus or protein name [GenBank protein]).
Taxonomy ID: 96345
Lineage: cellular organisms; Bacteria; Pseudomonadati; FCB group; Bacteroidota/Chlorobiota group; Bacteroidota; Flavobacteriia; Flavobacteriales; Flavobacteriaceae; Flavobacterium
Glycoside Hydrolases (GH) in 9 proteins; GlycosylTransferases (GT) in 52 proteins; Carbohydrate Esterases (CE) in 4 proteins; Carbohydrate-Binding Modules (CBM) in 6 proteins

GH3
  GMY06_07745 [QGS63722.1]
GH5
  GMY06_08880 [QGS63928.1]
GH13
  GMY06_00780 [QGS62425.1]
GH23
  GMY06_11605 [QGS64446.1]
GH23+CBM50+CBM50+CBM50+CBM50
  GMY06_02310 [QGS62711.1]
GH25
  GMY06_04780 [QGS63175.1]
GH73
  GMY06_11045 [QGS64338.1]
GH73+CBM50
  GMY06_04950 [QGS63206.1]
GH171
  GMY06_03980 [QGS64670.1]
GT2
  GMY06_04090 [QGS63043.1]
  GMY06_04715 [QGS63163.1]
  GMY06_01540 [QGS62568.1]
  GMY06_03665 [QGS64669.1]
  GMY06_05295 [QGS63269.1]
  GMY06_10835 [QGS64296.1]
  GMY06_09730 [QGS64083.1]
  GMY06_09680 [QGS64074.1]
  GMY06_04720 [QGS63164.1]
  GMY06_02530 [QGS62754.1]
  GMY06_04095 [QGS63044.1]
  GMY06_10830 [QGS64295.1]
  GMY06_09710 [QGS64079.1]
  GMY06_08290 [QGS63814.1]
  GMY06_04650 [QGS63150.1]
  GMY06_04525 [QGS63127.1]
  GMY06_04670 [QGS63154.1]
  GMY06_06870 [QGS63555.1]
  GMY06_10675 [QGS64265.1]
  GMY06_04665 [QGS63153.1]
  GMY06_01275 [QGS62516.1]
  GMY06_08895 [QGS63931.1]
  GMY06_09690 [QGS64076.1]
GT4
  GMY06_04660 [QGS63152.1]
  GMY06_07765 (BshA) [QGS63726.1]
  GMY06_09675 [QGS64073.1]
  GMY06_04735 [QGS63167.1]
  GMY06_04740 [QGS63168.1]
  GMY06_10845 [QGS64298.1]
  GMY06_09715 [QGS64080.1]
  GMY06_11520 [QGS64430.1]
  GMY06_04550 [QGS63132.1]
  GMY06_04710 [QGS63162.1]
GT5
  GMY06_01845 (fragment) [QGS62622.1]
GT9
  GMY06_02565 [QGS62761.1]
GT19
  GMY06_03285 (LpxB) [QGS62895.1]
GT28
  GMY06_11820 (MurG) [QGS64487.1]
GT30
  GMY06_00280 [QGS62328.1]
GT51
  GMY06_03775 (PbpC) [QGS62987.1]
  GMY06_01890 [QGS62631.1]
  GMY06_03185 (MtgA) [QGS62877.1]
  GMY06_02280 [QGS62705.1]
GT119
  GMY06_02815 [QGS62808.1]
  GMY06_11825 [QGS64488.1]
GTnc
  GMY06_04680 [QGS63156.1]
  GMY06_00475 [QGS62365.1]
  GMY06_10510 [QGS64232.1]
  GMY06_05890 [QGS63378.1]
  GMY06_10850 [QGS64299.1]
  GMY06_07670 [QGS63707.1]
  GMY06_04645 [QGS63149.1]
  GMY06_08875 [QGS63927.1]
CE4
  GMY06_00840 [QGS62435.1]
  GMY06_03635 [QGS62961.1]
CE11
  GMY06_08680 [QGS63889.1]
CE14
  GMY06_07230 (Bshb1) [QGS63623.1]
CBM50
  GMY06_04190 (LysM) [QGS63061.1]
CBM50+CBM50+CBM50
  GMY06_11000 [QGS64329.1]
  GMY06_04885 [QGS63194.1]
CBM50+CBM50+CBM50+CBM50
  GMY06_11005 [QGS64330.1]